Ligand: NTRK3
Organism: Macaca mulatta

Receptors in cell-cell communication lists:
PTPRS: listed by ConnectomeDB2025; inferred from the human pair; PMID 21262467